Organism: Elaeis guineensis
Source: MapMan bin assignment (PLAZA 5.0)

Genes assigned to this bin (1):
- p5.00_sc00090_p0016

MapMan bin: Cellular respiration > oxidative phosphorylation > cytochrome c oxidase complex > accessory assembly components > component SURF1
Identifier: 2.4.5.2.8
Parent bin: Cellular respiration > oxidative phosphorylation > cytochrome c oxidase complex > accessory assembly components
